Organism: Brachypodium distachyon
Source: MapMan bin assignment (PLAZA 5.0)

Genes assigned to this bin (1):
- LOC100838398 (splicing factor 3B subunit 2)

MapMan bin: RNA processing > pre-mRNA splicing > U2-type-intron-specific major spliceosome > U2 small nuclear ribonucleoprotein particle (snRNP) > splicing factor 3B complex > component SF3B2
Identifier: 16.2.1.2.4.2
Parent bin: RNA processing > pre-mRNA splicing > U2-type-intron-specific major spliceosome > U2 small nuclear ribonucleoprotein particle (snRNP) > splicing factor 3B complex
